# Glycine, serine and threonine metabolism - Yersinia pseudotuberculosis IP 31758 (serotype O:1b)
KEGG pathway ypi00260
Organism: Yersinia pseudotuberculosis IP 31758 (serotype O:1b) (Prokaryotes > Bacteria > Enterobacteria > Yersinia)
Projected from a reference pathway through KEGG orthologs, so not all of it need apply to this organism.
Class: Metabolism > Amino acid metabolism

Serine is derived from 3-phospho-D-glycerate, an intermediate of glycolysis, and glycine is derived from serine. Threonine is an essential amino acid, which animals cannot synthesize. In bacteria and plants, threonine is derived from aspartate.

Threonine biosynthesis, aspartate => homoserine => threonine (module M00018, complete in this genome)
(1) L-Aspartate => 4-Phospho-L-aspartate. ATP + L-Aspartate <=> ADP + 4-Phospho-L-aspartate (R00480, EC 2.7.2.4). Catalysed by aspartate kinase: YpsIP31758_0301; bifunctional aspartokinase / homoserine dehydrogenase 1: thrA (YpsIP31758_3476); bifunctional aspartokinase / homoserine dehydrogenase 2: metL (YpsIP31758_0122).
(2) 4-Phospho-L-aspartate => L-Aspartate 4-semialdehyde. L-Aspartate 4-semialdehyde + Orthophosphate + NADP+ <=> 4-Phospho-L-aspartate + NADPH + H+ (R02291, EC 1.2.1.11). Catalysed by aspartate-semialdehyde dehydrogenase: asd (YpsIP31758_4013).
(3) L-Aspartate 4-semialdehyde <=> L-Homoserine. L-Homoserine + NAD+ <=> L-Aspartate 4-semialdehyde + NADH + H+ (R01773, EC 1.1.1.3). Catalysed by bifunctional aspartokinase / homoserine dehydrogenase 1: thrA; bifunctional aspartokinase / homoserine dehydrogenase 2: metL. Alternatively: L-Homoserine + NADP+ <=> L-Aspartate 4-semialdehyde + NADPH + H+ (R01775, EC 1.1.1.3). Catalysed by bifunctional aspartokinase / homoserine dehydrogenase 1: thrA; bifunctional aspartokinase / homoserine dehydrogenase 2: metL.
(4) L-Homoserine => O-Phospho-L-homoserine. ATP + L-Homoserine <=> ADP + O-Phospho-L-homoserine (R01771, EC 2.7.1.39). Catalysed by homoserine kinase: thrB (YpsIP31758_3475).
(5) O-Phospho-L-homoserine => L-Threonine. O-Phospho-L-homoserine + H2O <=> L-Threonine + Orthophosphate (R01466, EC 4.2.3.1). Catalysed by threonine synthase: thrC (YpsIP31758_3474).

Serine biosynthesis, glycerate-3P => serine (module M00020, complete in this genome)
(1) 3-Phospho-D-glycerate <=> 3-Phosphonooxypyruvate. 3-Phospho-D-glycerate + NAD+ <=> 3-Phosphonooxypyruvate + NADH + H+ (R01513, EC 1.1.1.95). Catalysed by D-3-phosphoglycerate dehydrogenase / 2-oxoglutarate reductase: serA (YpsIP31758_0856), YpsIP31758_2694.
(2) 3-Phosphonooxypyruvate <=> O-Phospho-L-serine. O-Phospho-L-serine + 2-Oxoglutarate <=> 3-Phosphonooxypyruvate + L-Glutamate (R04173, EC 2.6.1.52). Catalysed by phosphoserine aminotransferase: serC (YpsIP31758_2583).
(3) O-Phospho-L-serine => L-Serine. O-Phospho-L-serine + H2O <=> L-Serine + Orthophosphate (R00582, EC 3.1.3.3). Catalysed by phosphoserine phosphatase: serB (YpsIP31758_3493).

Betaine biosynthesis, choline => betaine (module M00555, complete in this genome)
(1) Choline => Betaine aldehyde. Choline + Acceptor <=> Betaine aldehyde + Reduced acceptor (R01025, EC 1.1.99.1). Catalysed by choline dehydrogenase: betA (YpsIP31758_2831).
(2) Betaine aldehyde => Betaine. Betaine aldehyde + NAD+ + H2O <=> Betaine + NADH + 2 H+ (R02565, EC 1.2.1.8). Catalysed by betaine-aldehyde dehydrogenase: betB (YpsIP31758_2830). Alternatively: Betaine aldehyde + NADP+ + H2O <=> Betaine + NADPH + 2 H+ (R02566, EC 1.2.1.8). Catalysed by betaine-aldehyde dehydrogenase: betB.

Glycine cleavage system (module M00621, complete in this genome)
(1) Glycine + Lipoylprotein <=> [Protein]-S8-aminomethyldihydrolipoyllysine + CO2 (R03425, EC 1.4.4.2). Catalysed by glycine cleavage system P protein (glycine dehydrogenase): gcvP (YpsIP31758_0865).
(2) [Protein]-S8-aminomethyldihydrolipoyllysine + Tetrahydrofolate <=> Dihydrolipoylprotein + 5,10-Methylenetetrahydrofolate + Ammonia (R04125, EC 2.1.2.10). Catalysed by glycine cleavage system T protein (aminomethyltransferase): gcvT (YpsIP31758_0863).
(3) Dihydrolipoylprotein => Lipoylprotein. Dihydrolipoylprotein + NAD+ <=> Lipoylprotein + NADH + H+ (R03815, EC 1.8.1.4). Catalysed by dihydrolipoyl dehydrogenase: YpsIP31758_0135, lpdA (YpsIP31758_3360).
(4) From the substrate of step 2: Glycine + Tetrahydrofolate => Ammonia + 5,10-Methylenetetrahydrofolate. Glycine + Tetrahydrofolate + NAD+ <=> 5,10-Methylenetetrahydrofolate + Ammonia + CO2 + NADH + H+ (R01221, EC 1.4.1.27). Catalysed by glycine cleavage system P protein (glycine dehydrogenase): gcvP; dihydrolipoyl dehydrogenase: YpsIP31758_0135, lpdA; glycine cleavage system T protein (aminomethyltransferase): gcvT; glycine cleavage system H protein: gcvH (YpsIP31758_0864).

Further reactions
* Glycine <=> L-Serine. 5,10-Methylenetetrahydrofolate + Glycine + H2O <=> Tetrahydrofolate + L-Serine (R00945, EC 2.1.2.1). Catalysed by glycine hydroxymethyltransferase: glyA (YpsIP31758_1158).
* L-Serine => Pyruvate. L-Serine <=> Pyruvate + Ammonia (R00220, EC 4.3.1.17, 4.3.1.19). Catalysed by L-serine dehydratase: sdaA (YpsIP31758_2355); threonine dehydratase: ilvA (YpsIP31758_0158), YpsIP31758_4146.
* L-Threonine <=> Glycine. L-Threonine <=> Glycine + Acetaldehyde (R00751, EC 4.1.2.48). Catalysed by threonine aldolase: ltaE (YpsIP31758_2620).
* Glycine <=> L-2-Amino-3-oxobutanoic acid. Acetyl-CoA + Glycine <=> CoA + L-2-Amino-3-oxobutanoic acid (R00371, EC 2.3.1.29). Catalysed by glycine C-acetyltransferase: kbl (YpsIP31758_0071).
* Glycine <=> L-Allothreonine. L-Allothreonine <=> Glycine + Acetaldehyde (R06171, EC 4.1.2.48). Catalysed by threonine aldolase: ltaE.
* L-Allothreonine => L-2-Amino-3-oxobutanoic acid. L-Allothreonine + NADP+ <=> L-2-Amino-3-oxobutanoic acid + NADPH + H+ (R10851, EC 1.1.1.381). Catalysed by 3-hydroxy acid dehydrogenase / malonic semialdehyde reductase: YpsIP31758_1864.
* L-Threonine => 2-Oxobutanoate. L-Threonine <=> 2-Oxobutanoate + Ammonia (R00996, EC 4.3.1.19). Catalysed by threonine dehydratase: ilvA, YpsIP31758_4146.
* L-Threonine => L-2-Amino-3-oxobutanoic acid. L-Threonine + NAD+ <=> L-2-Amino-3-oxobutanoic acid + NADH + H+ (R01465, EC 1.1.1.103). Catalysed by threonine 3-dehydrogenase: tdh (YpsIP31758_0072).
* L-Serine <=> D-Serine (R00589, EC 5.1.1.10). Catalysed by amino-acid racemase: YpsIP31758_1412; amino-acid racemase: alr1 (YpsIP31758_1652).
* L-Serine => Phosphatidylserine. CDP-diacylglycerol + L-Serine <=> CMP + Phosphatidylserine (R01800, EC 2.7.8.8). Catalysed by CDP-diacylglycerol---serine O-phosphatidyltransferase: pssA (YpsIP31758_3207).
* L-Serine => L-Tryptophan. L-Serine + Indoleglycerol phosphate <=> L-Tryptophan + D-Glyceraldehyde 3-phosphate + H2O (R02722, EC 4.2.1.20). Catalysed by tryptophan synthase alpha chain: trpA (YpsIP31758_1937); tryptophan synthase beta chain: trpB (YpsIP31758_1936).
* D-Glycerate <=> Hydroxypyruvate. D-Glycerate + NAD+ <=> Hydroxypyruvate + NADH + H+ (R01388, EC 1.1.1.81). Catalysed by glyoxylate/hydroxypyruvate/2-ketogluconate reductase: tkrA (YpsIP31758_4137).
* D-Glycerate <=> Hydroxypyruvate. D-Glycerate + NADP+ <=> Hydroxypyruvate + NADPH + H+ (R01392, EC 1.1.1.79, 1.1.1.81). Catalysed by glyoxylate/hydroxypyruvate/2-ketogluconate reductase: tkrA.
* D-Glycerate => 2-Phospho-D-glycerate. D-Glycerate + ATP <=> 2-Phospho-D-glycerate + ADP (R08572, EC 2.7.1.165). Catalysed by glycerate 2-kinase: YpsIP31758_4052.
* 2-Phospho-D-glycerate <=> 3-Phospho-D-glycerate (R01518, EC 5.4.2.11, 5.4.2.12). Catalysed by 2,3-bisphosphoglycerate-dependent phosphoglycerate mutase: gpmA (YpsIP31758_2861); 2,3-bisphosphoglycerate-independent phosphoglycerate mutase: gpmI (YpsIP31758_0075); 2,3-bisphosphoglycerate-dependent phosphoglycerate mutase: YpsIP31758_3480.

Compounds on the reference map, across all species
CO2; Ammonia; Pyruvate; Glycine; Glyoxylate; L-Aspartate; L-Serine; L-Tryptophan; L-Cysteine; Tetrahydrofolate; 2-Oxobutanoate; Choline; 5,10-Methylenetetrahydrofolate; Hydroxypyruvate; L-Threonine; 3-Phospho-D-glycerate; Sarcosine; D-Glycerate; L-Homoserine; Creatine; 5-Aminolevulinate; L-Aspartate 4-semialdehyde; Methylglyoxal; Betaine aldehyde; Guanidinoacetate; 2-Phospho-D-glycerate; Betaine; D-Serine; 1,3-Diaminopropane; O-Phospho-L-serine; N,N-Dimethylglycine; O-Phospho-L-homoserine; [Protein]-S8-aminomethyldihydrolipoyllysine; Aminoacetone; Lipoylprotein; L-Cystathionine; Phosphatidylserine; Dihydrolipoylprotein; 4-Phospho-L-aspartate; (R)-1-Aminopropan-2-ol; 3-Phosphonooxypyruvate; L-2,4-Diaminobutanoate; L-2-Amino-3-oxobutanoic acid; L-Allothreonine; Ectoine; N(gamma)-Acetyldiaminobutyrate; 5-Hydroxyectoine; N(alpha)-Acetyl-L-2,4-diaminobutyrate

Modules complete in this genome
* Serine biosynthesis, glycerate-3P => serine (M00020)
* Threonine biosynthesis, aspartate => homoserine => threonine (M00018)
* Betaine biosynthesis, choline => betaine (M00555)
* Glycine cleavage system (M00621)

Related pathways
* Glycolysis / Gluconeogenesis; Citrate cycle (TCA cycle); Purine metabolism; Alanine, aspartate and glutamate metabolism; Cysteine and methionine metabolism; Valine, leucine and isoleucine biosynthesis; Lysine biosynthesis; Arginine and proline metabolism; Cyanoamino acid metabolism; D-Amino acid metabolism; Glycerophospholipid metabolism; Sphingolipid metabolism; Pyruvate metabolism; Glyoxylate and dicarboxylate metabolism; Propanoate metabolism; Methane metabolism; Porphyrin metabolism; Sulfur metabolism
